MapMan bin: Cytoskeleton organisation > microfilament network
Species: Chenopodium quinoa
Database: MapMan bin assignment (MapMan store resource 546)
Identifier: 20.2
Parent bin: Cytoskeleton organisation
Child terms with annotated genes: Cytoskeleton organisation > microfilament network > actin filament protein (10); Cytoskeleton organisation > microfilament network > actin polymerisation (97); Cytoskeleton organisation > microfilament network > actin organisation (8); Cytoskeleton organisation > microfilament network > myosin microfilament-based motor protein activities (40); Cytoskeleton organisation > microfilament network > actin-membrane compartment interaction (13)

Cytoskeleton organisation > microfilament network > actin filament protein (10):
aur62005573-ra aur62019116-ra aur62019117-ra aur62014375-ra aur62001795-ra aur62039382-ra aur62009583-ra aur62014579-ra aur62014374-ra aur62024157-ra

Cytoskeleton organisation > microfilament network > actin polymerisation (97):
- aur62024212-ra
- aur62008120-ra
- aur62027314-ra
- aur62040218-ra
- aur62004425-ra
- aur62007418-ra
- aur62009220-ra
- aur62002134-ra
- aur62026311-ra
- aur62003414-ra
- aur62027678-ra
- aur62023426-ra
- aur62038378-ra
- aur62043398-ra
- aur62026563-ra
- aur62008469-ra
- aur62016205-ra
- aur62043253-ra
- aur62026356-ra
- aur62002745-ra
- aur62033304-ra
- aur62031794-ra
- aur62031207-ra
- aur62042694-ra
- aur62010871-ra
- aur62002743-ra
- aur62017554-ra
- aur62024003-ra
- aur62021177-ra
- aur62033241-ra
- aur62026043-ra
- aur62005889-ra
- aur62003995-ra
- aur62015916-ra
- aur62005193-ra
- aur62034931-ra
- aur62002643-ra
- aur62031605-ra
- aur62023765-ra
- aur62039283-ra
- aur62000762-ra
- aur62025134-ra
- aur62001826-ra
- aur62004335-ra
- aur62015632-ra
- aur62011876-ra
- aur62015094-ra
- aur62010963-ra
- aur62024719-ra
- aur62007725-ra
- aur62000776-ra
- aur62009613-ra
- aur62024454-ra
- aur62024754-ra
- aur62010873-ra
- aur62029428-ra
- aur62002425-ra
- aur62005207-ra
- aur62001656-ra
- aur62021473-ra
- aur62002182-ra
- aur62006080-ra
- aur62032105-ra
- aur62026506-ra
- aur62015972-ra
- aur62008056-ra
- aur62021624-ra
- aur62019414-ra
- aur62039746-ra
- aur62000642-ra
- aur62009219-ra
- aur62012479-ra
- aur62013728-ra
- aur62015576-ra
- aur62028632-ra
- aur62022308-ra
- aur62011203-ra
- aur62037395-ra
- aur62021384-ra
- aur62040251-ra
- aur62021386-ra
- aur62010058-ra
- aur62041742-ra
- aur62040219-ra
- aur62022631-ra
- aur62028698-ra
- aur62040949-ra
- aur62020121-ra
- aur62013284-ra
- aur62032542-ra
- aur62021324-ra
- aur62042733-ra
- aur62005525-ra
- aur62015528-ra
- aur62013050-ra
- aur62007430-ra
- aur62029240-ra

Cytoskeleton organisation > microfilament network > actin organisation (8):
aur62011328-ra, aur62030283-ra, aur62034500-ra, aur62006571-ra, aur62018379-ra, aur62000225-ra, aur62016732-ra, aur62037671-ra

Cytoskeleton organisation > microfilament network > myosin microfilament-based motor protein activities (40):
aur62001061-ra, aur62001065-ra, aur62001508-ra, aur62004888-ra, aur62004890-ra, aur62006453-ra, aur62008314-ra, aur62008839-ra, aur62009074-ra, aur62009862-ra, aur62011225-ra, aur62011905-ra, aur62011916-ra, aur62012297-ra, aur62012435-ra, aur62012766-ra, aur62015599-ra, aur62017730-ra, aur62018212-ra, aur62020009-ra, aur62020593-ra, aur62021782-ra, aur62021783-ra, aur62021891-ra, aur62022936-ra,
aur62024746-ra, aur62025166-ra, aur62025404-ra, aur62028611-ra, aur62029013-ra, aur62029311-ra, aur62029805-ra, aur62031559-ra, aur62032231-ra, aur62032336-ra, aur62032952-ra, aur62034043-ra, aur62036829-ra, aur62038702-ra, aur62043134-ra

Cytoskeleton organisation > microfilament network > actin-membrane compartment interaction (13):
- aur62011988-ra
- aur62009736-ra
- aur62033645-ra
- aur62024950-ra
- aur62036651-ra
- aur62034737-ra
- aur62019091-ra
- aur62036208-ra
- aur62014348-ra
- aur62032305-ra
- aur62003665-ra
- aur62034626-ra
- aur62017975-ra
